Ribosome 50S subunit in Pseudosulfitobacter pseudonitzschiae SMR1

Genome GCF_002222635.1 (Alphaproteobacteria); 33 of 33 orthologous groups present.

- RplA, Ribosomal protein L1 (COG0081): SULPSESMR1_RS12990 (WP_089421202.1, 232 aa)
- RplB, Ribosomal protein L2 (COG0090): SULPSESMR1_RS12895 (WP_089421185.1, 280 aa)
- RplC, Ribosomal protein L3 (COG0087): SULPSESMR1_RS12910 (WP_089421188.1, 291 aa)
- RplD, Ribosomal protein L4 (COG0088): SULPSESMR1_RS12905 (WP_089421187.1, 205 aa)
- RplE, Ribosomal protein L5 (COG0094): SULPSESMR1_RS12830 (WP_089421178.1, 187 aa)
- RplF, Ribosomal protein L6P/L9E (COG0097): SULPSESMR1_RS12815 (WP_089421175.1, 177 aa)
- RplI, Ribosomal protein L9 (COG0359): SULPSESMR1_RS05335 (WP_089419881.1, 213 aa)
- RplJ, Ribosomal protein L10 (COG0244): SULPSESMR1_RS12985 (WP_089421201.1, 171 aa)
- RplK, Ribosomal protein L11 (COG0080): SULPSESMR1_RS12995 (WP_089421203.1, 141 aa)
- RplL, Ribosomal protein L7/L12 (COG0222): SULPSESMR1_RS12980 (WP_089421200.1, 124 aa)
- RplM, Ribosomal protein L13 (COG0102): SULPSESMR1_RS08230 (WP_089420380.1, 153 aa)
- RplN, Ribosomal protein L14 (COG0093): SULPSESMR1_RS12840 (WP_011567679.1, 122 aa)
- RplO, Ribosomal protein L15 (COG0200): SULPSESMR1_RS12795 (WP_089421172.1, 157 aa)
- RplP, Ribosomal protein L16/L10AE (COG0197): SULPSESMR1_RS12875 (WP_089421184.1, 137 aa)
- RplQ, Ribosomal protein L17 (COG0203): SULPSESMR1_RS12765 (WP_089421168.1, 138 aa)
- RplR, Ribosomal protein L18 (COG0256): SULPSESMR1_RS12810 (WP_089421174.1, 119 aa)
- RplS, Ribosomal protein L19 (COG0335): SULPSESMR1_RS13490 (WP_089421293.1, 127 aa)
- RplT, Ribosomal protein L20 (COG0292): SULPSESMR1_RS17315 (WP_028957079.1, 121 aa)
- RplU, Ribosomal protein L21 (COG0261): SULPSESMR1_RS07370 (WP_089420234.1, 231 aa)
- RplV, Ribosomal protein L22 (COG0091): SULPSESMR1_RS12885 (WP_037915861.1, 126 aa)
- RplW, Ribosomal protein L23 (COG0089): SULPSESMR1_RS12900 (WP_089421186.1, 98 aa)
- RplX, Ribosomal protein L24 (COG0198): SULPSESMR1_RS12835 (WP_089421179.1, 101 aa)
- RplY, Ribosomal protein L25 (general stress protein Ctc) (COG1825): SULPSESMR1_RS11245 (WP_089420904.1, 218 aa)
- RpmA, Ribosomal protein L27 (COG0211): SULPSESMR1_RS07375 (WP_089420235.1, 89 aa), SULPSESMR1_RS12970 (WP_089421198.1, 1416 aa)
- RpmB, Ribosomal protein L28 (COG0227): SULPSESMR1_RS02290 (WP_089419380.1, 97 aa)
- RpmC, Ribosomal protein L29 (COG0255): SULPSESMR1_RS12850 (WP_089421181.1, 68 aa)
- RpmD, Ribosomal protein L30/L7E (COG1841): SULPSESMR1_RS12800 (WP_028957254.1, 62 aa)
- RpmE, Ribosomal protein L31 (COG0254): SULPSESMR1_RS13495 (WP_089421294.1, 73 aa)
- RpmF, Ribosomal protein L32 (COG0333): SULPSESMR1_RS06365 (WP_089420061.1, 68 aa)
- RpmG, Ribosomal protein L33 (COG0267): SULPSESMR1_RS03090 (WP_028958297.1, 55 aa)
- RpmH, Ribosomal protein L34 (COG0230): SULPSESMR1_RS12645 (WP_072775959.1, 44 aa)
- RpmI, Ribosomal protein L35 (COG0291): SULPSESMR1_RS17310 (WP_028957078.1, 66 aa)
- RpmJ, Ribosomal protein L36 (COG0257): SULPSESMR1_RS14125 (WP_005850168.1, 41 aa)
